Organism: Rattus norvegicus (translated from human by orthology)
Evidence: text mining, prediction, high-throughput screens or automatic expansion of pathway diagrams; not curated as such by hand

Text-mined or predicted regulation:
Phosphorylation at Ser165 by Pak4 [PhosphoNetworks]
Phosphorylation at Ser183 by Pak4 [PhosphoNetworks]

Target: Wnk1
Identifier: Q9JIH7
Protein name: Serine/threonine-protein kinase WNK1